Clusters of the STRING functional association network
Organism: Thermococcus kodakarensis KOD1

Mixed, incl. Vitamin biosynthetic process, and ABC transporters: ribD, TK_RS02095, TK_RS02100, TK_RS02105, ribA, ribH, thiC, thi4, thiD, TK_RS03680, TK_RS03685, TK_RS03695, TK_RS04180, cobT, cobQ, TK_RS04215, TK_RS04220, cobS, cobZ, TK_RS04235, TK_RS04240, TK_RS04245, TK_RS04250, cobD, TK_RS05145, TK_RS11655, TK_RS05155, TK_RS05160, TK_RS05365, TK_RS05370, TK_RS05390, TK_RS05420, TK_RS05425, TK_RS05430, TK_RS05435, TK_RS05440, TK_RS05815, TK_RS10535, cobO, TK_RS11870, TK_RS11005, TK_RS11010, TK_RS11020, TK_RS11025, TK_RS11040, TK_RS11045
Mixed, incl. Porphyrin and chlorophyll metabolism, and ABC transporters: TK_RS03680, TK_RS03685, TK_RS03695, TK_RS04180, cobT, cobQ, TK_RS04215, TK_RS04220, cobS, cobZ, TK_RS04235, TK_RS04240, TK_RS04245, TK_RS04250, cobD, TK_RS05145, TK_RS11655, TK_RS05155, TK_RS05160, TK_RS05390, TK_RS05420, TK_RS05425, TK_RS05430, TK_RS05435, TK_RS05440, TK_RS05815, TK_RS10535, cobO, TK_RS11870, TK_RS11005, TK_RS11010, TK_RS11020, TK_RS11025
Mixed, incl. Porphyrin and chlorophyll metabolism, and ABC transporters: TK_RS03680, TK_RS03685, TK_RS03695, TK_RS04180, cobT, cobQ, TK_RS04215, TK_RS04220, cobS, cobZ, TK_RS04235, TK_RS04240, TK_RS04245, TK_RS04250, cobD, TK_RS05145, TK_RS11655, TK_RS05155, TK_RS05160, TK_RS05390, TK_RS05420, TK_RS05425, TK_RS05430, TK_RS05435, TK_RS05440, TK_RS05815, TK_RS10535, cobO
Mixed, incl. Porphyrin and chlorophyll metabolism, and Diphthamide synthase: TK_RS04180, cobT, cobQ, TK_RS04215, TK_RS04220, cobS, cobZ, TK_RS04235, TK_RS04240, TK_RS04245, TK_RS04250, cobD, cobO
Porphyrin and chlorophyll metabolism, and Phosphatase activity: TK_RS04220, cobS, cobZ, TK_RS04235, TK_RS04240
Porphyrin and chlorophyll metabolism: TK_RS04180, cobT, cobQ, cobD, cobO
Mixed, incl. ABC transporter, CbiO/EcfA subunit, and Cobalt transport protein: TK_RS03680, TK_RS03685, TK_RS03695, TK_RS05420, TK_RS05425, TK_RS05430, TK_RS05435, TK_RS05440, TK_RS05815, TK_RS10535
ABC transporter, CbiO/EcfA subunit, and Cobalt transport protein: TK_RS03680, TK_RS03685, TK_RS03695, TK_RS05815, TK_RS10535
Mixed, incl. HTH ArsR-type DNA-binding domain: TK_RS11870, TK_RS11005, TK_RS11010, TK_RS11020, TK_RS11025
Mixed, incl. Riboflavin metabolic process, and Thiamine biosynthetic process: ribD, TK_RS02095, TK_RS02100, TK_RS02105, ribA, ribH, thiC, thi4, thiD, TK_RS05365, TK_RS05370, TK_RS11040, TK_RS11045
Thiamine biosynthetic process, and YjbQ-like superfamily: thiC, thi4, thiD, TK_RS05370, TK_RS11040, TK_RS11045
Riboflavin metabolic process: ribD, TK_RS02095, TK_RS02100, TK_RS02105, ribA, ribH
Mostly uncharacterized, incl. Type II secretion system GspF domain superfamily, and Anion-transporting ATPase: TK_RS04515, TK_RS05015, TK_RS05020, TK_RS05025, TK_RS05510, TK_RS08945, TK_RS08950, TK_RS08955, TK_RS08970, TK_RS08975, TK_RS08980, TK_RS08985, TK_RS09265, TK_RS09270, TK_RS09275, TK_RS09280, TK_RS09285, TK_RS09290
Mixed, incl. Type II secretion system GspF domain superfamily, and Anion-transporting ATPase: TK_RS04515, TK_RS05510, TK_RS08945, TK_RS08950, TK_RS08955, TK_RS08970, TK_RS09265, TK_RS09270, TK_RS09275, TK_RS09280, TK_RS09285, TK_RS09290
Type II secretion system GspF domain superfamily, and Type II/IV secretion system protein: TK_RS09265, TK_RS09270, TK_RS09275, TK_RS09280, TK_RS09285
Mixed, incl. Major Facilitator Superfamily, and Coiled coil: TK_RS00115, TK_RS00120, TK_RS00125, TK_RS00130, TK_RS00135, tsaA, TK_RS00150, TK_RS00155, TK_RS00925, TK_RS00930, TK_RS01580, TK_RS01585, TK_RS01590, TK_RS01595, TK_RS01600, TK_RS01605, TK_RS01610, TK_RS01870, TK_RS03780, TK_RS03800, TK_RS03805, TK_RS03810, TK_RS12210, TK_RS12215, TK_RS03820, TK_RS03825, TK_RS03830, TK_RS03835, TK1011, TK1012, TK_RS04985, TK_RS04990, TK_RS04995, TK_RS06490, TK_RS06510, TK_RS06520, TK_RS06525, TK_RS06530, TK_RS06535, TK_RS06875, TK_RS06880, TK_RS06885, TK_RS06890, TK_RS06895, TK_RS06900, TK_RS09585, TK_RS09590, TK_RS10560, TK_RS10565, TK_RS10815, TK_RS11315, TK_RS11325, TK_RS11565
Mostly uncharacterized, incl. Major Facilitator Superfamily, and DEAD/H associated: TK_RS03780, TK_RS03800, TK_RS03805, TK_RS03810, TK_RS12210, TK_RS12215, TK_RS03820, TK_RS03825, TK_RS03830, TK_RS03835, TK1011, TK1012, TK_RS04985, TK_RS04990, TK_RS04995, TK_RS06875, TK_RS06880, TK_RS06885, TK_RS06890, TK_RS06895, TK_RS06900, TK_RS09585, TK_RS09590, TK_RS10560, TK_RS10565, TK_RS11315, TK_RS11325
Mixed, incl. DEAD/H associated, and Phosphoesterase, MJ0037: TK_RS03780, TK1011, TK1012, TK_RS04985, TK_RS04990, TK_RS04995, TK_RS06875, TK_RS06880, TK_RS06885, TK_RS06890, TK_RS06895, TK_RS06900, TK_RS09585, TK_RS09590, TK_RS10560, TK_RS10565, TK_RS11315, TK_RS11325
Mixed, incl. Major Facilitator Superfamily, and DEAD/H associated: TK1011, TK1012, TK_RS04985, TK_RS04990, TK_RS04995, TK_RS09585, TK_RS09590, TK_RS10560, TK_RS10565, TK_RS11315, TK_RS11325
DEAD/H associated, and Major Facilitator Superfamily: TK1011, TK1012, TK_RS04985, TK_RS04990, TK_RS04995
Mixed, incl. Peptidase activity: TK_RS06875, TK_RS06885, TK_RS06890, TK_RS06895, TK_RS06900
Protein targeting to ER: ftsY, srp19, secE, srp54, secY
Mixed, incl. FomD-like superfamily, and Sterol-sensing domain: TK_RS03800, TK_RS03805, TK_RS03810, TK_RS12210, TK_RS12215
Mostly uncharacterized, incl. Protein MJ0683-like, and Band 7/SPFH domain superfamily: TK_RS00115, TK_RS00120, TK_RS00125, TK_RS00130, TK_RS00135, tsaA, TK_RS00150, TK_RS00155, TK_RS00925, TK_RS00930, TK_RS01580, TK_RS01585, TK_RS01590, TK_RS01595, TK_RS01600, TK_RS01605, TK_RS01610, TK_RS01870, TK_RS06490, TK_RS06510, TK_RS06520, TK_RS06525, TK_RS06530, TK_RS06535, TK_RS10815, TK_RS11565
Mixed, incl. Band 7/SPFH domain superfamily, and YaeB-like: TK_RS00115, TK_RS00120, TK_RS00125, TK_RS00130, TK_RS00135, tsaA, TK_RS00150, TK_RS00155, TK_RS06490, TK_RS06510, TK_RS06520, TK_RS06525, TK_RS06530, TK_RS06535, TK_RS11565
Mixed, incl. YaeB-like, and Ribosomal protein L40e superfamily: TK_RS00115, TK_RS00120, TK_RS00125, TK_RS00130, TK_RS00135, tsaA
Mixed, incl. Band 7 domain, and 4Fe-4S dicluster domain: TK_RS06510, TK_RS06520, TK_RS06525, TK_RS06530, TK_RS06535
Mostly uncharacterized, incl. OsmC/Ohr family, and Protein MJ0683-like: TK_RS00925, TK_RS00930, TK_RS01580, TK_RS01585, TK_RS01590, TK_RS01595, TK_RS01600, TK_RS01605, TK_RS01610, TK_RS01870, TK_RS10815
ABC transporter-like, conserved site, and Transmembrane: TK_RS01590, TK_RS01595, TK_RS01600, TK_RS01605, TK_RS01610
Mixed, incl. OsmC/Ohr family, and Protein MJ0683-like: TK_RS00925, TK_RS00930, TK_RS01580, TK_RS01870, TK_RS10815
Mixed, incl. Folate biosynthesis, and Nucleotide-diphospho-sugar transferases: TK_RS02775, TK_RS03645, TK_RS11890, TK_RS03655, TK_RS11805, TK_RS03660, TK_RS03665, tgtA, TK_RS03765, TK_RS03770, TK_RS03775, TK_RS03790, TK_RS03795, TK_RS05490, vapC-7, TK_RS05505, queE, TK_RS07750, TK_RS07755, TK_RS07760, TK_RS11380, TK_RS11385, queC
Mixed, incl. Folate biosynthesis, and Queuosine metabolic process: TK_RS02775, tgtA, TK_RS03765, TK_RS03770, TK_RS03775, TK_RS03790, TK_RS03795, TK_RS05490, vapC-7, TK_RS05505, queE, TK_RS11380, TK_RS11385, queC
Mixed, incl. Queuosine metabolic process, and 6-pyruvoyl tetrahydropterin synthase: TK_RS02775, tgtA, TK_RS03765, TK_RS03770, TK_RS03775, TK_RS05505, queE, queC
Mixed, incl. Exosome, and Preribosome: rnp4, TK_RS00905, TK_RS01665, tmcA, TK_RS03960, TK_RS03965, nep1, rps12, csl4, dnaG, rnp3, rps11, rtcA, rrp42, rrp41, rrp4, TK_RS09740, TK_RS11320
Exosome, and Small-subunit processome: TK_RS00905, tmcA, TK_RS03960, nep1, rps12, csl4, dnaG, rtcA, rrp42, rrp41, rrp4, TK_RS09740
Mixed, incl. 4Fe-4S binding domain, and Protein of unknown function DUF998: TK_RS03645, TK_RS11890, TK_RS03655, TK_RS11805, TK_RS03660, TK_RS03665
Mixed, incl. Oxidative phosphorylation, and Sodium:proton antiporter activity: fdhF, TK_RS03055, TK_RS03060, mnhG, TK_RS03070, TK_RS03075, TK_RS03080, TK_RS03085, TK_RS03090, TK_RS04920, TK_RS05985, nuoI, TK_RS05995, TK_RS06000, TK_RS06005, TK_RS06010, TK_RS06015, TK_RS06020, TK_RS06025, mbhE, TK_RS06035, TK_RS06045, TK_RS06050, trpY, TK_RS06060, TK_RS06065, nuoF, nuoE, TK_RS10345, TK_RS10350, frxA, vapC-10, TK_RS10365, hydA, hydD, hydG, hydB, TK_RS10390, TK_RS10400, TK_RS10410, TK_RS10415, TK_RS10420, TK_RS10425, TK_RS10430, TK_RS10440, TK_RS10450, TK_RS10455, TK_RS10460, mbhI, TK_RS10470, TK_RS10475, TK_RS10480, TK_RS10485, TK_RS10490
Small-subunit processome, and Acyltransferase: TK_RS00905, tmcA, nep1, rps12, rtcA
Mixed, incl. Oxidative phosphorylation, and Sodium:proton antiporter activity: TK_RS03055, TK_RS03060, mnhG, TK_RS03070, TK_RS03075, TK_RS03080, TK_RS03085, TK_RS03090, TK_RS04920, nuoI, TK_RS05995, TK_RS06000, TK_RS06005, TK_RS06010, TK_RS06015, TK_RS06020, TK_RS06025, mbhE, TK_RS06035, TK_RS06045, TK_RS06050, nuoF, nuoE, TK_RS10415, TK_RS10425, TK_RS10430, TK_RS10440, TK_RS10450, TK_RS10455, TK_RS10460, mbhI, TK_RS10470, TK_RS10475, TK_RS10480, TK_RS10485, TK_RS10490
Mixed, incl. Sodium:proton antiporter activity, and Proton-conducting membrane transporter: TK_RS03055, TK_RS03060, mnhG, TK_RS03070, TK_RS03075, TK_RS03080, TK_RS03085, TK_RS03090, TK_RS06010, TK_RS06015, TK_RS06020, TK_RS06025, mbhE, TK_RS06035, TK_RS06045, TK_RS06050, TK_RS10425, TK_RS10430, TK_RS10440, TK_RS10450, TK_RS10455, TK_RS10460, mbhI, TK_RS10470, TK_RS10475, TK_RS10480, TK_RS10485, TK_RS10490
